A KEGG organism pathway
Organism: Buteo buteo (common buzzard) (Eukaryotes > Animals > Birds > Accipitriformes)
Projected from a reference pathway through KEGG orthologs, so not all of it need apply to this organism.
Only part of this genome's gene assignments is listed here.

Interactions and regulation (reference wiring, genes placed by orthology)
* L-Leucine inhibits SESN2.
* SESN2 inhibits MIOS group (MIOS, WDR24, WDR59, SEC13).
* MIOS group inhibits DEPDC5/NPRL2/NPRL3.
* DEPDC5/NPRL2/NPRL3 inhibits 142043415 [RRAGA_B].
* 142043415 [RRAGA_B] binds RRAGD/RRAGC.
* L-Arginine inhibits CASTOR1.
* CASTOR1 inhibits MIOS group.
* CASTOR1 binds CASTOR2.
* SLC7A5 binds SLC3A2.
* AMP activates PRKAA1/PRKAA2.
* PRKAA1/PRKAA2 activates the complex of TSC1/TSC2 + TBC1D7 by phosphorylation.
* PRKAA1/PRKAA2 inhibits MTOR by phosphorylation.
* The complex of TSC1/TSC2 + TBC1D7 inhibits RHEB.
* RHEB activates MTOR.
* MTOR binds MLST8, TELO2, RPTOR and TTI1.
* MTOR activates CLIP1, GRB10, LPIN2/LPIN1/LPIN3 and RPS6KB1/RPS6KB2 by phosphorylation.
* MTOR inhibits ULK1/ULK2 and EIF4EBP1 by phosphorylation.
* TELO2 binds TTI1.
* RPS6KB1/RPS6KB2 activates EIF4B and RPS6 by phosphorylation.
* The complex of STK11 + STRADA/STRADB + CAB39/CAB39L activates PRKAA1/PRKAA2 by phosphorylation.
* SLC38A9 activates LAMTOR1 group (LAMTOR1, LAMTOR2, LAMTOR3, LAMTOR4).
* LAMTOR1 group activates the complex of 142043415 [RRAGA_B] + RRAGD/RRAGC.
* The complex of 142043415 [RRAGA_B] + RRAGD/RRAGC activates MTOR.
* ATP6V1A group (ATP6V1A, ATP6V1B1, ATP6V1B2, ATP6V1C1, ATP6V1C2, ATP6V1D, ATP6V1E1, ATP6V1F, ATP6V1G3, ATP6V1G1, ATP6V1H, 142036296 [ATPeV1A]) activates LAMTOR1 group.
* FNIP1/FNIP2 activates the complex of 142043415 [RRAGA_B] + RRAGD/RRAGC.
* SKP2 inhibits 142043415 [RRAGA_B] by ubiquitination.
* RNF152 inhibits 142043415 [RRAGA_B] by ubiquitination.
* WNT1 group (WNT1, WNT2B, WNT2, WNT4, WNT5B, WNT5A, WNT6, WNT7B, WNT7A, WNT10A, WNT11, WNT16, 142033929 [WNT4], 142043042 [WNT11]) activates the complex of FZD7 group (FZD7, FZD1, FZD2, FZD3, FZD4, FZD5, FZD8, FZD6, FZD9, FZD10) + LRP5/LRP6.
* The complex of FZD7 group + LRP5/LRP6 activates DVL1/DVL3.
* DVL1/DVL3 inhibits GSK3B.
* GSK3B activates the complex of TSC1/TSC2 + TBC1D7 by phosphorylation.
* 142026274 [TNF] activates TNFRSF1A.
* TNFRSF1A activates IKBKB.
* IKBKB inhibits the complex of TSC1/TSC2 + TBC1D7 by phosphorylation.
* FZD7 group binds LRP5/LRP6.
* DDIT4 activates the complex of TSC1/TSC2 + TBC1D7.
* DEPTOR/142027181 [DEPTOR] inhibits MTOR.
* PTEN inhibits Phosphatidylinositol-3,4,5-trisphosphate by phosphorylation.
* Phosphatidylinositol-3,4,5-trisphosphate activates PDPK1.
* PDPK1 activates AKT2/AKT1/AKT3 by phosphorylation.
* AKT2/AKT1/AKT3 activates CHUK.
* AKT2/AKT1/AKT3 inhibits the complex of TSC1/TSC2 + TBC1D7 by phosphorylation.
* CHUK activates MTOR by phosphorylation.
* MTOR binds RICTOR.
* MTOR activates RHOA, PRKCA/PRKCB and SGK1 by phosphorylation.
* RICTOR binds MAPKAP1 and PRR5L/PRR5.
* IGF1/INS activates IGF1R/INSR.
* IGF1R/INSR activates GRB2 and IRS1.
* GRB2 activates SOS2/SOS1.
* SOS2/SOS1 activates HRAS/KRAS/NRAS.
* HRAS/KRAS/NRAS activates BRAF/RAF1.
* BRAF/RAF1 activates MAP2K1/MAP2K2 by phosphorylation.
* MAP2K1/MAP2K2 activates MAPK1 by phosphorylation.
* MAPK1 activates RPS6KA3 group (RPS6KA3, RPS6KA2, RPS6KA1, RPS6KA6) by phosphorylation.
* MAPK1 inhibits the complex of TSC1/TSC2 + TBC1D7 by phosphorylation.
* RPS6KA3 group inhibits the complex of TSC1/TSC2 + TBC1D7 by phosphorylation.
* IRS1 activates PIK3CD group (PIK3CD, PIK3CA, PIK3CB, PIK3R1, PIK3R3, PIK3R2) by phosphorylation.
* PIK3CD group activates Phosphatidylinositol-3,4,5-trisphosphate.
* PIK3CD group activates MTOR by phosphorylation.
* GRB10 inhibits IGF1R/INSR.
* RPS6KB1/RPS6KB2 inhibits IRS1 by phosphorylation.

Genes
* WNT2B (142043718): wingless-type MMTV integration site family, member 2 [K00182]
* WNT2 (142045501): wingless-type MMTV integration site family, member 2 [K00182]
* WNT4 (142031001): wingless-type MMTV integration site family, member 4 [K00408]
* 142033929: wingless-type MMTV integration site family, member 4 [K00408]
* WNT5B (142041893): wingless-type MMTV integration site family, member 5 [K00444]
* WNT5A (142042546): wingless-type MMTV integration site family, member 5 [K00444]
* WNT6 (142031659): wingless-type MMTV integration site family, member 6 [K00445]
* WNT7B (142042172): wingless-type MMTV integration site family, member 7 [K00572]
* WNT7A (142042539): wingless-type MMTV integration site family, member 7 [K00572]
* PIK3CD (142030878): phosphatidylinositol 4,5-bisphosphate 3-kinase catalytic subunit delta isoform isoform X1 [K00922; EC 2.7.1.153]
* PIK3CA (142032606): phosphatidylinositol 4,5-bisphosphate 3-kinase catalytic subunit alpha isoform [K00922; EC 2.7.1.153]
* PIK3CB (142032803): phosphatidylinositol 4,5-bisphosphate 3-kinase catalytic subunit beta isoform [K00922; EC 2.7.1.153]
* PTEN (142030055): phosphatidylinositol-3,4,5-trisphosphate 3-phosphatase and dual-specificity protein phosphatase PTEN [K01110; EC 3.1.3.16, 3.1.3.48, 3.1.3.67]
* WNT10A (142031658): wingless-type MMTV integration site family, member 10 [K01357]
* WNT11 (142041423): wingless-type MMTV integration site family, member 11 [K01384]
* 142043042: wingless-type MMTV integration site family, member 11 [K01384]
* WNT16 (142030562): wingless-type MMTV integration site family, member 16 [K01558]
* ATP6V1H (142029047): V-type H+-transporting ATPase subunit H [K02144]
* ATP6V1A (142033897): V-type H+-transporting ATPase subunit A [K02145; EC 7.1.2.2]
* 142036296: V-type H+-transporting ATPase subunit A [K02145; EC 7.1.2.2]
* ATP6V1B1 (142036480): V-type H+-transporting ATPase subunit B [K02147]
* ATP6V1B2 (142038251): V-type H+-transporting ATPase subunit B [K02147]
* ATP6V1C1 (142029233): V-type H+-transporting ATPase subunit C [K02148]
* ATP6V1C2 (142040842): V-type H+-transporting ATPase subunit C [K02148]
* ATP6V1D (142032166): V-type H+-transporting ATPase subunit D [K02149]
* ATP6V1E1 (142041948): V-type H+-transporting ATPase subunit E [K02150]
* ATP6V1F (142030511): V-type H+-transporting ATPase subunit F [K02151]
* ATP6V1G3 (142036004): V-type H+-transporting ATPase subunit G [K02152]
* ATP6V1G1 (142043989): V-type H+-transporting ATPase subunit G [K02152]
* FZD2 (142034623): frizzled 2 [K02235]
* FZD3 (142040729): frizzled 3 [K02329]
* DVL1 (142030846): segment polarity protein dishevelled [K02353]
* DVL3 (142032651): segment polarity protein dishevelled [K02353]
* FZD4 (142041378): frizzled 4 [K02354]
* FZD5 (142031187): frizzled 5/8 [K02375]
* FZD8 (142039398): frizzled 5/8 [K02375]
* FZD6 (142029234): frizzled 6 [K02376]
* FZD7 (142031174): frizzled 1/7 [K02432]
* FZD1 (142040787): frizzled 1/7 [K02432]
* PIK3R1 (142026878): phosphatidylinositol 3-kinase regulatory subunit alpha isoform X1 [K02649]
* PIK3R3 (142035176): phosphatidylinositol 3-kinase regulatory subunit gamma isoform X1 [K02649]
* PIK3R2 (142035664): phosphatidylinositol 3-kinase regulatory subunit beta [K02649]
* PRKCA (142038668): protein kinase C alpha type isoform X1 [K02677; EC 2.7.11.13]
* HRAS (142040231): GTPase HRas [K02833]
* FZD9 (142032945): frizzled 9/10 [K02842]
* FZD10 (142036439): frizzled 9/10 [K02842]
* RPS6 (142026556): small subunit ribosomal protein S6e [K02991]
* LRP5 (142040225): low density lipoprotein receptor-related protein 5/6 [K03068]
* LRP6 (142042157): low density lipoprotein receptor-related protein 5/6 [K03068]
* GSK3B (142033878): glycogen synthase kinase 3 beta [K03083; EC 2.7.11.26]
* SOS2 (142031778): son of sevenless [K03099]
* SOS1 (142039886): son of sevenless [K03099]
* 142026274: tumor necrosis factor superfamily, member 2 [K03156]
* TNFRSF1A (142033891): tumor necrosis factor receptor superfamily member 1A isoform X1 [K03158]
* WNT1 (142040982): wingless-type MMTV integration site family, member 1 [K03209]
* EIF4B (142040932): translation initiation factor 4B [K03258]
* SKP2 (142027359): F-box and leucine-rich repeat protein 1 (S-phase kinase-associated protein 2) [K03875]
* GRB2 (142038772): growth factor receptor-bound protein 2 [K04364]
* BRAF (142042257): B-Raf proto-oncogene serine/threonine-protein kinase [K04365; EC 2.7.11.1]
* RAF1 (142042785): RAF proto-oncogene serine/threonine-protein kinase isoform X1 [K04366; EC 2.7.11.1]
* MAP2K1 (142038822): dual specificity mitogen-activated protein kinase kinase 1 isoform X1 [K04368; EC 2.7.12.2]
* MAP2K2 (142035723): dual specificity mitogen-activated protein kinase kinase 2 isoform X1 [K04369; EC 2.7.12.2]
* LAMTOR3 (142032740): ragulator complex protein LAMTOR3 [K04370]
* MAPK1 (142037300): mitogen-activated protein kinase 1 [K04371; EC 2.7.11.24]
* RPS6KA3 (142033527): ribosomal protein S6 kinase alpha-1/2/3/6 [K04373; EC 2.7.11.1]
* RPS6KA2 (142034575): ribosomal protein S6 kinase alpha-1/2/3/6 [K04373; EC 2.7.11.1]
* RPS6KA1 (142040154): ribosomal protein S6 kinase alpha-1/2/3/6 [K04373; EC 2.7.11.1]
* RPS6KA6 (142043370): ribosomal protein S6 kinase alpha-1/2/3/6 [K04373; EC 2.7.11.1]
* AKT2 (142027425): RAC-beta serine/threonine-protein kinase [K04456; EC 2.7.11.1]
* AKT1 (142031890): RAC-alpha serine/threonine-protein kinase isoform X1 [K04456; EC 2.7.11.1]
* AKT3 (142038121): RAC-gamma serine/threonine-protein kinase isoform X1 [K04456; EC 2.7.11.1]
* CHUK (142030068): inhibitor of nuclear factor kappa-B kinase subunit alpha [K04467; EC 2.7.11.10]
* RHOA (142042770): transforming protein RhoA [K04513]
* INS (142039922): insulin [K04526]
* INSR (142035675): insulin receptor [K04527; EC 2.7.10.1]
* RPS6KB1 (142033182): ribosomal protein S6 kinase beta [K04688; EC 2.7.11.1]
* RPS6KB2 (142040436): ribosomal protein S6 kinase beta [K04688; EC 2.7.11.1]
* IGF1R (142038979): insulin-like growth factor 1 receptor isoform X1 [K05087; EC 2.7.10.1]
* IGF1 (142041781): insulin-like growth factor 1 [K05459]
* PDPK1 (142045375): 3-phosphoinositide-dependent protein kinase 1 isoform X1 [K06276; EC 2.7.11.1]
* SLC3A2 (142025766): solute carrier family 3, member 2 [K06519]
* PRKAA1 (142026436): 5'-AMP-activated protein kinase, catalytic alpha subunit [K07198; EC 2.7.11.31]
* PRKAA2 (142035263): 5'-AMP-activated protein kinase, catalytic alpha subunit [K07198; EC 2.7.11.31]
* MTOR (142030900): serine/threonine-protein kinase mTOR [K07203; EC 2.7.11.1]
* RPTOR (142038625): regulatory associated protein of mTOR [K07204]
* EIF4EBP1 (142038237): eukaryotic translation initiation factor 4E binding protein 1 [K07205]
* TSC1 (142043882): tuberous sclerosis 1 [K07206]
* TSC2 (142045398): tuberous sclerosis 2 [K07207]
* RHEB (142038975): Ras homolog enriched in brain [K07208]
* IKBKB (142038201): inhibitor of nuclear factor kappa-B kinase subunit beta isoform X1 [K07209; EC 2.7.11.10]
* STK11 (142035580): serine/threonine-protein kinase 11 [K07298; EC 2.7.11.1]
* KRAS (142042037): GTPase KRas isoform X1 [K07827]
* NRAS (142043691): GTPase NRas isoform X1 [K07828]
* MLST8 (142045438): target of rapamycin complex subunit LST8 [K08266]
* RICTOR (142027528): rapamycin-insensitive companion of mTOR [K08267]
* ULK2 (142033152): serine/threonine-protein kinase ULK2 [K08269; EC 2.7.11.1]
* DDIT4 (142030029): DNA-damage-inducible transcript 4 [K08270]
* STRADA (142034652): STE20-related kinase adapter protein alpha [K08271]
* CAB39 (142032808): calcium binding protein 39 [K08272]
* CAB39L (142039567): calcium binding protein 39 [K08272]
* CLIP1 (142037177): CAP-Gly domain-containing linker protein 1 [K10421]
* TELO2 (142025660): telomere length regulation protein [K11137]
* SGK1 (142034446): serum/glucocorticoid-regulated kinase 1 [K13302; EC 2.7.11.1]
* SLC7A5 (142036567): solute carrier family 7 (L-type amino acid transporter), member 5 [K13780]
* SEC13 (142042642): protein transport protein SEC13 [K14004]
* SLC38A9 (142027317): solute carrier family 38 (sodium-coupled neutral amino acid transporter), member 9 [K14995]
* RNF152 (142042416): E3 ubiquitin-protein ligase RNF152 [K15705; EC 2.3.2.27]
* LPIN2 (142028967): phosphatidate phosphatase LPIN [K15728; EC 3.1.3.4]
* LPIN1 (142040835): phosphatidate phosphatase LPIN [K15728; EC 3.1.3.4]
* LPIN3 (142045673): phosphatidate phosphatase LPIN [K15728; EC 3.1.3.4]
* IRS1 (142032770): insulin receptor substrate 1 [K16172]
* 142043415: Ras-related GTP-binding protein A/B [K16185]
* RRAGD (142039742): Ras-related GTP-binding protein C/D [K16186]
* RRAGC (142040014): Ras-related GTP-binding protein C/D [K16186]
* STRADB (142031171): STE20-related kinase adapter protein beta [K17532]
* PRKCB (142045152): protein kinase C beta type isoform X1 [K19662; EC 2.7.11.13]
* GRB10 (142028830): growth factor receptor-bound protein 10 [K20064]
* SESN2 (142040174): sestrin 2 [K20394]
* TBC1D7 (142042466): TBC1 domain family member 7 [K20396]
* LAMTOR1 (142041466): ragulator complex protein LAMTOR1 [K20397]
* LAMTOR2 (142036391): ragulator complex protein LAMTOR2 [K20398]
* LAMTOR4 (142037756): ragulator complex protein LAMTOR4 [K20399]
* FNIP1 (142044169): folliculin-interacting protein 1 [K20400]
* FNIP2 (142031551): folliculin-interacting protein 2 [K20401]
* 142027181: DEP domain-containing mTOR-interacting protein [K20402]
* DEPTOR (142029274): DEP domain-containing mTOR-interacting protein [K20402]
* TTI1 (142028338): TELO2-interacting protein 1 [K20403]
* DEPDC5 (142037355): SEA/GATOR complex protein SEA1/DEPDC5 [K20404]
* NPRL2 (142042817): nitrogen permease regulator 2 [K20405]
* NPRL3 (142045671): nitrogen permease regulator 3 [K20406]
* MIOS (142041127): SEA/GATOR complex protein SEA4/MIOS [K20407]
* WDR24 (142045657): SEA/GATOR complex protein SEA2/WDR24 [K20408]
* WDR59 (142036787): SEA/GATOR complex protein SEA3/WDR59 [K20409]
* MAPKAP1 (142043534): target of rapamycin complex 2 subunit MAPKAP1/AVO1 [K20410]
* PRR5L (142032330): proline-rich protein 5 [K20411]
* PRR5 (142042180): proline-rich protein 5 [K20411]
* ULK1 (142037261): serine/threonine-protein kinase ULK1 [K21357; EC 2.7.11.1]
* CASTOR1 (142036469): cytosolic arginine sensor for mTORC1 subunit 1 [K23080]
* CASTOR2 (142032968): cytosolic arginine sensor for mTORC1 subunit 2 [K23081]

This pathway is mTOR signaling pathway - Buteo buteo (common buzzard).
KEGG pathway bbut04150
Class: Environmental Information Processing > Signal transduction
